MapMan bin: Protein translocation > nucleus > nucleocytoplasmic transport > nuclear pore complex (NPC) > nuclear basket > nucleoporin (NUP50)
Species: Cucumis sativus L.
Database: MapMan bin assignment (PLAZA 5.0)
Identifier: 23.5.1.1.5.1
Parent bin: Protein translocation > nucleus > nucleocytoplasmic transport > nuclear pore complex (NPC) > nuclear basket

Genes assigned to this bin (1):
- CsaV3_7G033090
